Organism: Bartonella tamiae Th239. Proteins placed by automatic annotation (unreviewed entries).

Sub-pathway: L-glutamate 5-semialdehyde from L-glutamate
Step 1 of 2: glutamate 5-kinase (EC 2.7.2.11). Genes: proB (ME5_00797, J0QWL5)
  L-glutamate + ATP = L-glutamyl 5-phosphate + ADP [RHEA:14877]
Step 2 of 2: glutamate-5-semialdehyde dehydrogenase (EC 1.2.1.41). Genes: proA (ME5_00798, J1JZ81)
  L-glutamate 5-semialdehyde + phosphate + NADP(+) = L-glutamyl 5-phosphate + NADPH + H(+) [RHEA:19541]

Pathway: L-proline biosynthesis (amino-acid biosynthesis) in Bartonella tamiae Th239.
